Organism: Bradyrhizobium oligotrophicum S58. Proteins placed by automatic annotation (unreviewed entries).

Sub-pathway: L-serine from 3-phospho-D-glycerate
Step 1 of 3: phosphoglycerate dehydrogenase (EC 1.1.1.95); 2-oxoglutarate reductase (EC 1.1.1.399). Genes: S58_57870 (M4ZDC8), S58_61260 (M4ZF50)
  (2R)-3-phosphoglycerate + NAD(+) = 3-phosphooxypyruvate + NADH + H(+) [RHEA:12641]
  (R)-2-hydroxyglutarate + NAD(+) = 2-oxoglutarate + NADH + H(+) [RHEA:49612]
Step 2 of 3: phosphoserine transaminase (EC 2.6.1.52). Genes: S58_61270 (M4ZE52)
  O-phospho-L-serine + 2-oxoglutarate = 3-phosphooxypyruvate + L-glutamate [RHEA:14329]
Step 3 of 3: phosphoserine phosphatase (EC 3.1.3.3). Genes: S58_20370 (M4Z4G3)
  O-phospho-D-serine + H2O = D-serine + phosphate [RHEA:24873]
  O-phospho-L-serine + H2O = L-serine + phosphate [RHEA:21208]

Pathway: L-serine biosynthesis (amino-acid biosynthesis) in Bradyrhizobium oligotrophicum S58.
